UDP-alpha-D-xylose biosynthesis in Indibacter alkaliphilus LW1

Class: Nucleotide-sugar biosynthesis. Proteins placed by automatic annotation (unreviewed entries).

Other members. Genes: A33Q_1689 (S2DZX9)
